microRNA family: miR-653 (seed UGAAACA)
Species: Pan troglodytes
Database: TargetScanHuman 8.0
Description: Members: ptr-miR-653 UUGAAACAAUCUCUACUGAACC
Method: default predictions from seed matches in 3' UTRs; a lower score predicts stronger repression; sites lie in this species' sequence aligned to the human 3' UTR, and genes are matched by the human symbol

Cumulative weighted context++ score -0.4 or lower (17):
B3GALT2, BCAP29, C4orf32, C5orf34, CELF2, CNBP, CNR1, CYSTM1, DNAJA2, IMPA1, LRRC4C, MAB21L1, MYL6B, NMNAT2, PGPEP1L, PPWD1, RSPO4

Score from -0.4 to -0.2 (99):
MEIS2, RAD23B, TXNL1, PRKCD, PANK1, KLRC4, FAM91A1, SLC26A3, RBMS1, SLC46A3, ZMAT2, MDM4, RAD51L3-RFFL, GCFC2, PABPC1L2B, VSTM5, SNX13, LRRC34, CPLX3, PABPC5, TOR1A, COQ8A, BASP1, NKX6-1, PLSCR4,
PPP1R12A, ACBD4, RAB2B, NKX2-4, ATP6V1C1, PCNP, SLC25A25, INSM1, FAM217A, CDK6, YBX1, NXPH2, SIPA1L3, SLC25A40, SLC25A30, KRT27, SOAT1, CSRNP3, PCIF1, FAM171B, DBR1, EVI5, NUTF2, UBN1, TSEN34,
TACC2, SLC17A7, ARMCX2, NEUROD6, SHLD2, ARF6, SOCS5, KRT85, KCTD14, ZC3H6, CLIC4, ZDHHC13, SPTSSA, IL6ST, SLC22A17, ARL11, KIAA1598, TMX1, CNPPD1, XKR9, ERO1B, SRP19, SARAF, SS18, CUL4A,
RFFL, RBM18, MRPS17, MAD2L2, URI1, C4orf3, PHYHIPL, SCGB1D1, FHOD3, ZMYM3, S1PR1, SLC35F5, ADCK1, RDH10, BEND6, UBAP2L, XPOT, TNFSF13B, CDCA2, ONECUT2, DIRAS2, BCL7B, ELF2, SNW1

Score weaker than -0.2, or not scored (489):
DENND5B, KLF9, COL6A6, UPF2, PPP2R5E, KMT2A, ELL, SH3PXD2A, ENPEP, APOOL, ITGB3BP, PTCHD1, CCT4, VGLL2, CLOCK, SEL1L, HNRNPR, F11R, MYSM1, NR2C2, SYNCRIP, TMTC3, PPIL4, PPFIA3, SCN3A,
DSEL, TBL1X, TRIM44, PIANP, PRDM5, KPNA6, HMGN3, ENC1, ANKHD1, TMEM132B, LINGO1, MAF, RABEP1, ST8SIA4, SNX2, SCARB2, PRORP, GRIN2A, RP11-111M22.2, GHR, NCAM2, USB1, TNIK, OSR2, BDNF,
SFPQ, RND1, CXCR5, DCBLD2, COG3, DLD, ZFHX3, HYOU1, ELP1, TMEM170A, MACC1, NABP1, NHSL3, EEF2K, PRRC2B, SMARCA5, ARHGAP5, KLF10, P4HA2, ST18, CFTR, TTC39C, RANBP10, XIAP, ST13,
MGA, KLF8, TRAF3, KDM5B, WDR26, SYT6, RAI14, DNAJB4, IKZF2, RFX7, SPPL3, C20orf112, ZBTB10, RTF1, LZIC, ACTR8, MTF1, CD3G, BHLHE40, LUZP2, EML5, GRSF1, C11orf30, SHOC2, PLCXD3,
JADE2, WNT2B, P4HA1, DHX40, C1orf122, ACVR2B, VASH2, GDAP1, TRERF1, ELOVL5, AGFG1, FGF5, TBC1D5, TLK1, PCBD2, PDS5A, NFE2L1, PRPF40A, CDC6, SOX6, MTDH, CTNNA2, FGF7, FOXO3, PPARGC1A,
SAR1B, MYLK, GATAD2B, PLEKHM3, DNAJC30, EBF1, KLF7, SMTNL2, RAP2B, RNF152, SPATS2, KATNAL1, KCNJ3, SOCS6, TACC1, COMMD3-BMI1, IKZF3, TMEM231, SLC35F1, LGALSL, PHOX2B, DOCK7, SMAD5, ZRANB3, QTMAN,
CLASP1, HSPA4L, UHMK1, TRMT9B, ROBO2, ESRRG, SLC35A3, TEX264, BMP2K, CCNG2, NFIB, TSC22D2, TMEM135, PCDH10, TMEM70, DLGAP1, FSTL4, ASXL2, EPB41L1, CD274, TSC22D1, MREG, SCHIP1, EXOC6B, SLC8A1,
ACVR1C, ST3GAL6, STRIP2, TCF4, AMPD2, MAPK6, CSGALNACT2, CADM1, METTL9, PRKAB2, ACSM3, ANKRD52, APTX, TIA1, KIF2A, ELAVL2, ZNF641, AKIRIN1, AEBP2, GDF6, KIAA0513, APEX2, PBX1, RTKN2, CDC37L1,
THRAP3, PIP4P2, RSF1, ITGB8, NRP1, ZDHHC20, CGGBP1, IRAK1BP1, ZBTB20, IQCJ-SCHIP1, CAMK1D, PTPN11, PAX5, BRIP1, GCNA, ENPP1, CDK12, IGF2BP1, CENPP, IMPACT, ATXN1, ANKRD13C, C16orf72, WNK3, TET3,
SLA2, HRNR, PTEN, NHLH2, MIDEAS, RECK, DPYSL2, DHX33, ETF1, HIVEP2, SLC6A4, CERK, DAG1, RBM19, SCYL2, NEDD4L, ZNF292, DENND6A, LOC741280, RP11-195F19.5, CYFIP2, MTO1, SEMA3A, LRRTM3, PIP4K2B,
SPATA2, SPG11, INHBB, CACNA1C, USP27X, CDH11, UBE2Q1, HS2ST1, LDLRAP1, LMO4, RPRD1A, PEX13, SCYL3, EPC2, CELF1, MTTP, CKS1B, C1S, RPS6KA3, RCAN2, STAM, MMGT1, STXBP6, FBXO33, OPCML,
CC2D2B, PYGO1, HHIP, MYO10, GLIS3, SENP8, TRAPPC13, MINDY2, NADK, NFAT5, EIF1, FEM1C, YEATS2, TMEM65, HCFC2, FOXD3, STT3B, CCND2, NOCT, NDUFC2-KCTD14, SLC30A4, ZNF106, ID4, ACTR3, SAP18,
UBP1, ATP6V0E1, ZFX, LOX, FAM210B, GIPC2, CCDC171, EMC2, NRIP3, DDX18, DCAF7, VPS37A, FUT9, TOR1AIP1, BRWD3, YY1, HNF4G, PLEKHH1, BACH1, KLHL6, IGF1, TENT4B, TBC1D4, SGMS2, CECR2,
AP5M1, SH3PXD2B, G3BP1, NAA15, LRRC3, MUC20, SLC15A2, TSHZ2, TAF4B, APLN, ZBTB8A, LIN7C, RTN4, CCNT2, GPR161, KMT2D, LRTM2, LAMC2, SIK2, UBXN2A, MED1, OTUD4, TMEM255A, BTAF1, PHF24,
NEGR1, NOVA1, UBR2, POC1B, MINDY1, POLI, MSRB3, EDC3, RAD18, SLC25A51, AGO1, SMIM7, ARHGAP19, CHMP1B, BMI1, DSE, CAMK4, PPP1CC, GTF2E1, RB1CC1, MCF2L, NEDD9, PLEKHA2, GFPT1, ABR,
NCKAP1L, HMGCS1, UBE2J1, CDC42EP3, SLC7A14, MYT1L, SMCHD1, LCOR, APC, KLF11, ORAI3, ROCK1, CUEDC1, PTPRG, ELF1, MDGA2, ALG14, TRPM3, OTUD7B, PGK1, NAV1, USP13, DNASE1L2, GDNF, GLI3,
CLVS2, VCPIP1, FUNDC2, TNFSF15, RPP14, NSD1, RAD54L2, FBXO48, PALS2, ZNF281, MON2, SRP9, RAPH1, SHISA6, STIM2, HTR4, VCAN, SP1, LIF, MLLT3, CEP41, ILDR1, IRS1, STRN, ZFHX4,
FNIP1, LOC459620, SMARCA1, CUL3, PAQR5, TRPS1, SPCS3, HGF, NCOA2, BAMBI, LIX1, SRSF10, GPR137C, CNKSR3, LPP, PKNOX1, ENPP5, MSL2, CLUH, SLC12A6, ATP8A2, PSD3, PAX7, LMCD1, C17orf100,
NKX6-2, ANKRD50, TULP4, SOBP, ZNF207, PLCG2, KPNA1, RBM48, UNC45B, CNOT6, UBQLN2, RBM24, CDKL2, CNTN3, ASXL3, TASOR2, ANKRD6, IRX5, EIF3A, CAST, SLC6A14, EFNB2, PRKAB1, NEXMIF, RBM12,
LAMP5, FRK, HLF, KCMF1, REPS2, BCL2L11, POU4F1, GUCY1A2, DSG2, KIF5C, FAM204A, CNOT7, SNTB2, ARPP19
